Molybdopterin biosynthesis in Cystobacter fuscus DSM 2262

Class: Cofactor biosynthesis. Proteins placed by automatic annotation (unreviewed entries).

Member: molybdopterin synthase (EC 2.8.1.12). Genes: D187_003838 (S9P2I4)
  2 [molybdopterin-synthase sulfur-carrier protein]-C-terminal-Gly-aminoethanethioate + cyclic pyranopterin phosphate + H2O = molybdopterin + 2 [molybdopterin-synthase sulfur-carrier protein]-C-terminal Gly-Gly + 2 H(+) [RHEA:26333]
Member: molybdopterin molybdotransferase (EC 2.10.1.1). Genes: D187_005011 (S9PLH4), D187_009906 (S9QZA4)
  adenylyl-molybdopterin + molybdate = Mo-molybdopterin + AMP + H(+) [RHEA:35047]
Member: GTP 3',8-cyclase (EC 4.1.99.22). Genes: moaA (D187_009929, S9PG36)
  GTP + AH2 + S-adenosyl-L-methionine = (8S)-3',8-cyclo-7,8-dihydroguanosine 5'-triphosphate + 5'-deoxyadenosine + L-methionine + A + H(+) [RHEA:49576]
Member: cyclic pyranopterin monophosphate synthase (EC 4.6.1.17). Genes: D187_003339 (S9P9K7)
  (8S)-3',8-cyclo-7,8-dihydroguanosine 5'-triphosphate = cyclic pyranopterin phosphate + diphosphate [RHEA:49580]
Other members. Genes: D187_005757 (S9PJV2)
